Alanine, aspartate and glutamate metabolism in Staphylothermus marinus F1
Subsystem of KBase model GCF_000015945.1, a genome-scale metabolic model of Staphylothermus marinus F1. It holds 9 reactions and 4 genes.
The model file names no subsystems; reactions are grouped by the subsystem or pathway that their identifiers have in BiGG, VMH, KEGG or MetaCyc, so a group may be only a fragment of its pathway.

1. L-glutamine:D-fructose-6-phosphate isomerase (deaminating) (rxn00555_c0), EC 2.6.1.16
   L-Glutamine + D-fructose-6-phosphate <=> L-Glutamate + D-Glucosamine phosphate  (cytosol)
   Genes: glmS [SMAR_RS04015] and glmS [SMAR_RS07885]

2. L-Glutamate:NAD+ oxidoreductase (deaminating) (rxn00182_c0), EC 1.4.1.2, 1.4.1.3, 1.4.1.4
   H2O + NAD + L-Glutamate <=> NADH + NH3 + 2-Oxoglutarate + H+  (cytosol)
   Genes: SMAR_RS02510

3. L-Glutamate:NADP+ oxidoreductase (deaminating) (rxn00184_c0), EC 1.4.1.3, 1.4.1.4
   H2O + NADP + L-Glutamate <=> NADPH + NH3 + 2-Oxoglutarate + H+  (cytosol)
   Genes: SMAR_RS02510

4. L-Glutamate:NADP+ oxidoreductase (transaminating) (rxn00085_c0), EC 1.4.1.13
   NADP + 2 L-Glutamate <=> NADPH + 2-Oxoglutarate + L-Glutamine + H+  (cytosol)
   Genes: SMAR_RS05465

5. L-aspartate:L-glutamine amido-ligase (AMP-forming) (rxn00416_c0), EC 6.3.5.4
   H2O + ATP + L-Aspartate + L-Glutamine => PPi + AMP + L-Glutamate + 2 H+ + L-Asparagine  (cytosol)

6. L-Glutamate:ammonia ligase (ADP-forming) (rxn00187_c0), EC 6.3.1.2
   ATP + NH3 + L-Glutamate => ADP + Phosphate + L-Glutamine + H+  (cytosol)
   Genes: glnA [SMAR_RS00920]

7. L-Aspartate:2-oxoglutarate aminotransferase (rxn00260_c0), EC 2.6.1.1
   L-Glutamate + Oxaloacetate => 2-Oxoglutarate + L-Aspartate  (cytosol)

8. L-Aspartate ammonia-lyase (rxn00347_c0), EC 3.5.1.38, 4.3.1.1
   L-Aspartate => NH3 + Fumarate  (cytosol)

9. L-Alanine:2-oxoglutarate aminotransferase (rxn00191_c0), EC 2.6.1.2
   Pyruvate + L-Glutamate => 2-Oxoglutarate + L-Alanine  (cytosol)

Genes: glmS, SMAR_RS02510, glnA, SMAR_RS05465